Organism: Citrus sinensis

Inferred computationally, by protein orthology, from the curated rice pathway; names of forms and residue numbers follow that pathway's proteins.

Steps in order:

Reaction 1: Serine O-acetyltransferase
Inputs: L-Ser + Ac-CoA
Outputs: OAcSer + CoA-SH
Location: cytosol
Enzyme or catalyst: Homologues of serine acetyltransferase protein (LOC_OS01G52260.1), L-serine O-acetyltransferase activity (EC 2.3.1.30)
Where:
  L-Ser = L-serine zwitterion
  Ac-CoA = acetyl-CoA(4-)
  OAcSer = O-acetyl-L-serine
  CoA-SH = coenzyme A(4-)
  Homologues of serine acetyltransferase protein (LOC_OS01G52260.1) = any of orange1.1g047635m, orange1.1g039045m
Leads to: step 2

Reaction 2: Cysteine synthase
Inputs: OAcSer + H2S
Outputs: L-Cys + CH3COO-
Location: cytosol
Enzyme or catalyst: Homologues of cysteine synthase (LOC_OS03G53650.1), cysteine synthase activity (EC 2.5.1.47)
Where:
  H2S = hydrosulfide
  L-Cys = L-cysteine zwitterion
  CH3COO- = acetic acid
  Homologues of cysteine synthase (LOC_OS03G53650.1) = any of orange1.1g020528m, orange1.1g027405m, orange1.1g024252m, orange1.1g020501m, orange1.1g020805m, orange1.1g023227m, orange1.1g024208m, orange1.1g023695m, orange1.1g023801m, orange1.1g027338m

Participating genes (12): orange1.1g020501m, orange1.1g020528m, orange1.1g020805m, orange1.1g023227m, orange1.1g023695m, orange1.1g023801m, orange1.1g024208m, orange1.1g024252m, orange1.1g027338m, orange1.1g027405m, orange1.1g039045m, orange1.1g047635m

Pathway: Cysteine biosynthesis I
Plant Reactome R-CSI-1119331; GO: L-cysteine biosynthetic process (GO:0019344)

Parent pathway: Amino acid biosynthesis